# Mesoplasma florum L1 ATCC 33453

Carbohydrate-active enzymes of this genome, by CAZy family (locus or protein name [GenBank protein]).
Taxonomy ID: 265311
Lineage: cellular organisms; Bacteria; Bacillati; Mycoplasmatota; Mollicutes; Entomoplasmatales; Entomoplasmataceae; Mesoplasma; Mesoplasma florum
Glycoside Hydrolases (GH) in 14 proteins; GlycosylTransferases (GT) in 1 proteins; Carbohydrate Esterases (CE) in 1 proteins

GH1 (9): Mfl430 [AAT75789.1]; Mfl425 [AAT75784.1]; Mfl009 [AAT75365.1]; Mfl617 [AAT75974.1]; Mfl313 [AAT75670.1]; Mfl034 [AAT75390.1]; Mfl011 [AAT75367.1]; Mfl615 [AAT75972.1]; Mfl012 [AAT75368.1]
GH13 (1): Mfl499 [AAT75857.1]
GH18 (1): Mfl347 [AAT75704.1]
GH31 (1): Mfl317 [AAT75674.1]
GH32 (2): Mfl526 [AAT75884.1]; Mfl515 [AAT75873.1]
GTnc (1): Mfl568 [AAT75926.1]
CE4 (1): Mfl558 [AAT75916.1]